Protoporphyrin-IX biosynthesis in Flavobacterium johnsoniae

Class: Porphyrin-containing compound metabolism. Proteins placed by automatic annotation (unreviewed entries).

Sub-pathway: 5-aminolevulinate from L-glutamyl-tRNA(Glu)
Step 1 of 2: glutamyl-tRNA reductase (EC 1.2.1.70). Genes: hemA (BKM63_05775, A0A1J7BUZ0)
  (S)-4-amino-5-oxopentanoate + tRNA(Glu) + NADP(+) = L-glutamyl-tRNA(Glu) + NADPH + H(+) [RHEA:12344]
Step 2 of 2: glutamate-1-semialdehyde 2,1-aminomutase (EC 5.4.3.8). Genes: hemL (BKM63_10670, A0A1J7BTS2)
  (S)-4-amino-5-oxopentanoate = 5-aminolevulinate [RHEA:14265]

Sub-pathway: coproporphyrinogen-III from 5-aminolevulinate
Step 1 of 4: porphobilinogen synthase (EC 4.2.1.24). Genes: BKM63_05840 (A0A1J7CLH5)
  2 5-aminolevulinate = porphobilinogen + 2 H2O + H(+) [RHEA:24064]
Step 4 of 4: uroporphyrinogen decarboxylase (EC 4.1.1.37). Genes: hemE (BKM63_05790, A0A1J7BUJ5)
  uroporphyrinogen III + 4 H(+) = coproporphyrinogen III + 4 CO2 [RHEA:19865]

Sub-pathway: protoporphyrinogen-IX from coproporphyrinogen-III (AdoMet route)
Step 1 of 1: coproporphyrinogen dehydrogenase (EC 1.3.98.3). Genes: BKM63_13640 (A0A1J7CPH7)
  coproporphyrinogen III + 2 S-adenosyl-L-methionine = protoporphyrinogen IX + 2 5'-deoxyadenosine + 2 L-methionine + 2 CO2 [RHEA:15425]

Sub-pathway: protoporphyrin-IX from protoporphyrinogen-IX
Step 1 of 1. Genes: BKM63_05755 (A0A1J7C9L3)
  protoporphyrinogen IX + 3 A = protoporphyrin IX + 3 AH2 [RHEA:62000]
